Protein biosynthesis > translation initiation > eIF2A-eIF5B initiator tRNA carrier complex > component eIF2A
Oryza alta, MapMan bin assignment (PLAZA 5.0)

Identifier: 17.4.3.1
Parent bin: Protein biosynthesis > translation initiation > eIF2A-eIF5B initiator tRNA carrier complex

Genes assigned to this bin (2):
- GWHGAZTO071055
- GWHGAZTO019420
